Protein translocation > chloroplast > inner envelope TIC translocation system > AAA-ATPase motor complex > FtsH12-FtsHi subcomplex > component FtsH12
Malus domestica, MapMan bin assignment (PLAZA 5.0)

Identifier: 23.1.3.4.1.1
Parent bin: Protein translocation > chloroplast > inner envelope TIC translocation system > AAA-ATPase motor complex > FtsH12-FtsHi subcomplex

Genes assigned to this bin (1):
- MD05G1229800
